Pathway: Valine, leucine and isoleucine degradation - Staphylococcus auricularis
KEGG pathway saul00280
Organism: Staphylococcus auricularis (Prokaryotes > Bacteria > Bacilli > Staphylococcus)
Projected from a reference pathway through KEGG orthologs, so not all of it need apply to this organism.
Class: Metabolism > Amino acid metabolism

Reactions:
L-Leucine <=> 4-Methyl-2-oxopentanoate. L-Leucine + 2-Oxoglutarate <=> 4-Methyl-2-oxopentanoate + L-Glutamate (R01090, EC 2.6.1.42). Catalysed by branched-chain amino acid aminotransferase: I6G39_01850.
4-Methyl-2-oxopentanoate + Thiamin diphosphate => 3-Methyl-1-hydroxybutyl-ThPP. 4-Methyl-2-oxopentanoate + Thiamin diphosphate <=> 3-Methyl-1-hydroxybutyl-ThPP + CO2 (R07601, EC 1.2.4.4). Catalysed by 2-oxoisovalerate dehydrogenase E1 component subunit alpha: I6G39_05965; 2-oxoisovalerate dehydrogenase E1 component subunit beta: I6G39_05970.
3-Methyl-1-hydroxybutyl-ThPP + Enzyme N6-(lipoyl)lysine <=> [Dihydrolipoyllysine-residue (2-methylpropanoyl)transferase] S-(3-methylbutanoyl)dihydrolipoyllysine + Thiamin diphosphate (R07602, EC 1.2.4.4). Catalysed by 2-oxoisovalerate dehydrogenase E1 component subunit alpha: I6G39_05965; 2-oxoisovalerate dehydrogenase E1 component subunit beta: I6G39_05970.
[Dihydrolipoyllysine-residue (2-methylpropanoyl)transferase] S-(3-methylbutanoyl)dihydrolipoyllysine => 3-Methylbutanoyl-CoA + Enzyme N6-(dihydrolipoyl)lysine. 3-Methylbutanoyl-CoA + Enzyme N6-(dihydrolipoyl)lysine <=> CoA + [Dihydrolipoyllysine-residue (2-methylpropanoyl)transferase] S-(3-methylbutanoyl)dihydrolipoyllysine (R04097, EC 2.3.1.168). Catalysed by 2-oxoisovalerate dehydrogenase E2 component (dihydrolipoyl transacylase): I6G39_05975.
Enzyme N6-(dihydrolipoyl)lysine => Enzyme N6-(lipoyl)lysine. Enzyme N6-(dihydrolipoyl)lysine + NAD+ <=> Enzyme N6-(lipoyl)lysine + NADH + H+ (R07618, EC 1.8.1.4). Catalysed by dihydrolipoyl dehydrogenase: lpdA (I6G39_05960), lpdA (I6G39_07785).
3-Methyl-2-oxobutanoic acid + Thiamin diphosphate => 2-Methyl-1-hydroxypropyl-ThPP. 3-Methyl-2-oxobutanoic acid + Thiamin diphosphate <=> 2-Methyl-1-hydroxypropyl-ThPP + CO2 (R07599, EC 1.2.4.4). Catalysed by 2-oxoisovalerate dehydrogenase E1 component subunit alpha: I6G39_05965; 2-oxoisovalerate dehydrogenase E1 component subunit beta: I6G39_05970.
2-Methyl-1-hydroxypropyl-ThPP + Enzyme N6-(lipoyl)lysine <=> [Dihydrolipoyllysine-residue (2-methylpropanoyl)transferase] S-(2-methylpropanoyl)dihydrolipoyllysine + Thiamin diphosphate (R07600, EC 1.2.4.4). Catalysed by 2-oxoisovalerate dehydrogenase E1 component subunit alpha: I6G39_05965; 2-oxoisovalerate dehydrogenase E1 component subunit beta: I6G39_05970.
(S)-3-Methyl-2-oxopentanoic acid + Thiamin diphosphate => 2-Methyl-1-hydroxybutyl-ThPP. (S)-3-Methyl-2-oxopentanoic acid + Thiamin diphosphate <=> 2-Methyl-1-hydroxybutyl-ThPP + CO2 (R07603, EC 1.2.4.4). Catalysed by 2-oxoisovalerate dehydrogenase E1 component subunit alpha: I6G39_05965; 2-oxoisovalerate dehydrogenase E1 component subunit beta: I6G39_05970.
Enzyme N6-(lipoyl)lysine + 2-Methyl-1-hydroxybutyl-ThPP => [Dihydrolipoyllysine-residue (2-methylpropanoyl)transferase] S-(2-methylbutanoyl)dihydrolipoyllysine + Thiamin diphosphate. 2-Methyl-1-hydroxybutyl-ThPP + Enzyme N6-(lipoyl)lysine <=> [Dihydrolipoyllysine-residue (2-methylpropanoyl)transferase] S-(2-methylbutanoyl)dihydrolipoyllysine + Thiamin diphosphate (R07604, EC 1.2.4.4). Catalysed by 2-oxoisovalerate dehydrogenase E1 component subunit alpha: I6G39_05965; 2-oxoisovalerate dehydrogenase E1 component subunit beta: I6G39_05970.
[Dihydrolipoyllysine-residue (2-methylpropanoyl)transferase] S-(2-methylbutanoyl)dihydrolipoyllysine => (S)-2-Methylbutanoyl-CoA + Enzyme N6-(dihydrolipoyl)lysine. (S)-2-Methylbutanoyl-CoA + Enzyme N6-(dihydrolipoyl)lysine <=> CoA + [Dihydrolipoyllysine-residue (2-methylpropanoyl)transferase] S-(2-methylbutanoyl)dihydrolipoyllysine (R03174, EC 2.3.1.168). Catalysed by 2-oxoisovalerate dehydrogenase E2 component (dihydrolipoyl transacylase): I6G39_05975.
Acetyl-CoA <=> Acetoacetyl-CoA. 2 Acetyl-CoA <=> CoA + Acetoacetyl-CoA (R00238, EC 2.3.1.9). Catalysed by acetyl-CoA C-acetyltransferase: I6G39_01940, I6G39_09940.
Acetyl-CoA + Acetoacetyl-CoA => (S)-3-Hydroxy-3-methylglutaryl-CoA. (S)-3-Hydroxy-3-methylglutaryl-CoA + CoA <=> Acetyl-CoA + H2O + Acetoacetyl-CoA (R01978, EC 2.3.3.10). Catalysed by hydroxymethylglutaryl-CoA synthase: I6G39_09945.
[Dihydrolipoyllysine-residue (2-methylpropanoyl)transferase] S-(2-methylpropanoyl)dihydrolipoyllysine => 2-Methylpropanoyl-CoA + Enzyme N6-(dihydrolipoyl)lysine. 2-Methylpropanoyl-CoA + Enzyme N6-(dihydrolipoyl)lysine <=> CoA + [Dihydrolipoyllysine-residue (2-methylpropanoyl)transferase] S-(2-methylpropanoyl)dihydrolipoyllysine (R02662, EC 2.3.1.168). Catalysed by 2-oxoisovalerate dehydrogenase E2 component (dihydrolipoyl transacylase): I6G39_05975.
(S)-Methylmalonate semialdehyde => Methylmalonate. (S)-Methylmalonate semialdehyde + NAD+ + H2O <=> Methylmalonate + NADH + H+ (R03869, EC 1.2.1.3). Catalysed by aldehyde dehydrogenase (NAD+): I6G39_03390, I6G39_10300.
L-Valine <=> 3-Methyl-2-oxobutanoic acid. L-Valine + 2-Oxoglutarate <=> 3-Methyl-2-oxobutanoic acid + L-Glutamate (R01214, EC 2.6.1.42). Catalysed by branched-chain amino acid aminotransferase: I6G39_01850.
L-Isoleucine <=> (S)-3-Methyl-2-oxopentanoic acid. L-Isoleucine + 2-Oxoglutarate <=> (S)-3-Methyl-2-oxopentanoic acid + L-Glutamate (R02199, EC 2.6.1.42). Catalysed by branched-chain amino acid aminotransferase: I6G39_01850.
